Bacteriochlorophyll biosynthesis in Roseivivax isoporae LMG 25204

Class: Porphyrin-containing compound metabolism. Proteins placed by automatic annotation (unreviewed entries).

Member: magnesium chelatase (EC 6.6.1.1). Genes: RISW2_05250 (X7F9C1)
  protoporphyrin IX + Mg(2+) + ATP + H2O = Mg-protoporphyrin IX + ADP + phosphate + 3 H(+) [RHEA:13961]
Other members. Genes: RISW2_22260 (X7F9Z1), RISW2_22250 (X7FC50)
